zeaxanthin biosynthesis

Organism: Trifolium pratense
Source: RedcloverCyc enzyme list, placed on PMN pathways by enzyme name (computationally predicted pathway/genome database)

Steps:
1. β-carotene + dioxygen + 2 reduced ferredoxin [iron-sulfur] cluster + 2 H+ => β-cryptoxanthin + H2O + 2 oxidized ferredoxin [iron-sulfur] cluster (EC 1.14.99.-; RXN-8025)
   enzyme: Beta-carotene 3-hydroxylase, encoded by TP57577_TGAC_V2_GENE40849, TP57577_TGAC_V2_GENE7766, TP57577_TGAC_V2_GENE40771, TP57577_TGAC_V2_GENE33542
2. β-cryptoxanthin + dioxygen + 2 reduced ferredoxin [iron-sulfur] cluster + 2 H+ => zeaxanthin + H2O + 2 oxidized ferredoxin [iron-sulfur] cluster (EC 1.14.99.-; RXN-8026)
   no enzyme is linked to this step in the database

Genes (4): TP57577_TGAC_V2_GENE40849, TP57577_TGAC_V2_GENE7766, TP57577_TGAC_V2_GENE40771, TP57577_TGAC_V2_GENE33542

Identifier: PWY-5944
Pathway class: C40 Carotenoid Biosynthesis
Part of: superpathway of carotenoid biosynthesis in plants
Linked pathways: β-carotene -> β-carotene biosynthesis
Evidence in the reference record: computational

Summary (from the reference record of this pathway):
General information: Carotenoids with cyclic ends are integral constituents of plants, algae and cyanobacteria photosynthetic reaction centers. Animals, including humans, cannot synthesize carotenoids, although they are an essential source of retinoids and vitamin A. These isoprenoids pigments are lipid-soluble and are involved in a variety of functions including: protection against photooxidative stress through energy-dissipation of excess light absorbed by the antenna pigments; light-harvest for photosynthesis; the prominent lutein, as well as zeaxanthin, are involved in the reduction of cataract and macular degeneration; others are exploited as coloring agents in flowers and fruits to attract pollinators (and in industry as food colorant) and agents of seed dispersal; finally they are precursors for the plant growth hormone abscisic acid and vitamin A (for a succinct review of the applications of carotenoids, see [PMID 15012246]). Carotenoids are C40 isoprenoids which consist of eight isoprene units and can be divided in two major groups: carotene and xanthophylls. Carotenes are linear or cyclized hydrocarbons such as lycopene, α-carotene and β-carotene. Xanthophylls are oxygenated derivatives (epoxy, keto or hydroxyl groups) of carotenes; for example: lutein, zeaxanthin. The carotenoid composition varies from species to species; the concentration and composition of xanthophylls are affected by light intensity and the accumulation of specific carotenoids in fruit and flower chromoplasts is a highly, developmentally regulated process [PMID 12232210, 8485401]. Important carotenoids variations are observed during fruit ripening (for review, see [PMID 10205893]). Higher plant chloroplasts typically accumulate lutein, β-carotene, violaxanthin and neoxanthin in the thylakoid membrane-bound photosystems [PMID 1885603]. β-Carotene is generally found in the reaction center where it plays a critical photoprotective role by quenching triplet chlorophyll and singlet oxygen, and can undergo rapid degradation during photooxidation. Adjacent to the reaction centers, in the core complex proteins, β-carotene and lutein can be found [PMID 1885603, 8444169]. Finally, the surrounding antenna complexes contain xanthophylls (lutein, violaxanthin and neoxanthin) [PMID 1885603, 8444169]. In the chromoplasts of ripening fruits and flower petals, and in the chloroplasts of senescing leaves, the carotenoids are found in membranes or in oil bodies or other structures within the stroma. This pathway: Carotenes are oxygenated in various ways (hydroxylation, epoxydation, de-epoxidation) to form xanthophylls which comprise most of the carotenoid pigments in the thylakoid membranes. Hydroxylations play an important role in the oxygenation of carotenes and are catalyzed by hydroxylases acting specifically onto β or ε rings. It has been postulated that the regulation of ε-cyclase, possibly through control of gene expression, determines xanthophylls composition in leaves and other plant tissues, since its products (δ-carotene) is destined to the α-carotene branch [PMID 10205893]. Zeaxanthin is one of the most common carotenoid alcohols found in nature. It is the pigment that gives corn, saffron, and many other plants their characteristic color. Zeaxanthin breaks down to form picrocrocin and safranal, which are responsible for the taste and aroma of saffron.
